One subsystem of Path2Models BMID000000142066, a genome-scale metabolic model of Naumovozyma dairenensis (strain ATCC 10597 / BCRC 20456 / CBS 421 / NBRC 0211 / NRRL Y-12639): 4 reactions and 9 genes.
The model assigns no subsystems; reactions are grouped by the KEGG pathway of their KEGG reaction, so a group may be only a fragment of its pathway. Arrows are two-way because the pipeline did not curate directions.

1. 1D-myo-inositol-3-phosphate lyase (isomerizing), EC 5.5.1.4
   beta-D-glucose 6-phosphate(2-) ⇌ 1D-myo-inositol 3-phosphate(2-)  (intracellular)
   Genes: INO1 [NDAI_0B00120]
   KEGG R07324

2. 1D-myo-Inositol 3-phosphate phosphohydrolase, EC 3.1.3.25
   H2O + 1D-myo-inositol 3-phosphate(2-) ⇌ myo-inositol + phosphate  (intracellular)
   Genes: INM2 [NDAI_0C03960] or INM1 [NDAI_0D01690]
   KEGG R01187

3. ATP:D-glucose 6-phosphotransferase, EC 2.7.1.1, 2.7.1.2
   H(+) + beta-D-glucose 6-phosphate(2-) + ADP ⇌ ATP + D-glucopyranose  (intracellular)
   Genes: GLK1 [NDAI_0A00320] or NDAI0B06350 [NDAI_0B06350] or HXK2 [NDAI_0I03320] or NGK1 [NDAI_0J02790]
   KEGG R00299

4. alpha-D-Glucose 1-phosphate 1,6-phosphomutase, EC 5.4.2.2, 5.4.2.5
   beta-D-glucose 6-phosphate(2-) ⇌ alpha-D-glucose 1-phosphate(2-)  (intracellular)
   Genes: PGM2 [NDAI_0H02350] or PRM15 [NDAI_0K00410]
   KEGG R08639

Genes: INO1, INM2, INM1, GLK1, NDAI0B06350, HXK2, NGK1, PGM2, PRM15

Subsystem: Streptomycin biosynthesis